L-lysine biosynthesis via AAA pathway in Calocera cornea HHB12733

Class: Amino-acid biosynthesis. Proteins placed by automatic annotation (unreviewed entries).

Sub-pathway: L-alpha-aminoadipate from 2-oxoglutarate
Step 1 of 5: homocitrate synthase (EC 2.3.3.14). Genes: CALCODRAFT_434984 (A0A165FLG0)
  acetyl-CoA + 2-oxoglutarate + H2O = (2R)-homocitrate + CoA + H(+) [RHEA:12929]
Step 3 of 5: homoaconitate hydratase (EC 4.2.1.36). Genes: CALCODRAFT_433472 (A0A165GE39)
  (2R,3S)-homoisocitrate = cis-homoaconitate + H2O [RHEA:15485]

Sub-pathway: L-lysine from L-alpha-aminoadipate (fungal route)
Step 1 of 3: L-aminoadipate-semialdehyde dehydrogenase (EC 1.2.1.31); L-2-aminoadipate reductase (EC 1.2.1.95). Genes: CALCODRAFT_514577 (A0A165JD31)
  (S)-2-amino-6-oxohexanoate + NADP(+) + H2O = L-2-aminoadipate + NADPH + 2 H(+) [RHEA:12304]
  (S)-2-amino-6-oxohexanoate + NAD(+) + H2O = L-2-aminoadipate + NADH + 2 H(+) [RHEA:12308]
  (S)-2-amino-6-oxohexanoate + AMP + diphosphate + NADP(+) = L-2-aminoadipate + NADPH + ATP + H(+) [RHEA:46936]
Step 3 of 3: saccharopine dehydrogenase (NAD(+), L-lysine-forming) (EC 1.5.1.7). Genes: CALCODRAFT_498519 (A0A165ETW6)
  L-saccharopine + NAD(+) + H2O = L-lysine + 2-oxoglutarate + NADH + H(+) [RHEA:12440]
